Riboflavin metabolism - Halioglobus japonicus
KEGG pathway hja00740
Organism: Halioglobus japonicus (Prokaryotes > Bacteria > other Gammaproteobacteria > Halioglobus)
Genes are placed on KEGG's reference pathway by orthology. The organism may not use every step.
Class: Metabolism > Metabolism of cofactors and vitamins

## Riboflavin biosynthesis, plants and bacteria, GTP => riboflavin/FMN/FAD (module M00125, complete in this genome)
1) GTP => 2,5-Diamino-6-(5-phospho-D-ribosylamino)pyrimidin-4(3H)-one. GTP + 4 H2O <=> Formate + 2,5-Diamino-6-(5-phospho-D-ribosylamino)pyrimidin-4(3H)-one + 2 Orthophosphate (R00425, EC 3.5.4.25). Catalysed by GTP cyclohydrolase II: BST95_00040; 3,4-dihydroxy 2-butanone 4-phosphate synthase / GTP cyclohydrolase II: BST95_00070, BST95_13235.
2) 2,5-Diamino-6-(5-phospho-D-ribosylamino)pyrimidin-4(3H)-one => 5-Amino-6-(5'-phosphoribosylamino)uracil. 2,5-Diamino-6-(5-phospho-D-ribosylamino)pyrimidin-4(3H)-one + H2O <=> 5-Amino-6-(5'-phosphoribosylamino)uracil + Ammonia (R03459, EC 3.5.4.26). Catalysed by diaminohydroxyphosphoribosylaminopyrimidine deaminase / 5-amino-6-(5-phosphoribosylamino)uracil reductase: BST95_00080.
3) 5-Amino-6-(5'-phosphoribosylamino)uracil => 5-Amino-6-(5'-phospho-D-ribitylamino)uracil. 5-Amino-6-(5'-phospho-D-ribitylamino)uracil + NADP+ <=> 5-Amino-6-(5'-phosphoribosylamino)uracil + NADPH + H+ (R03458, EC 1.1.1.193). Catalysed by diaminohydroxyphosphoribosylaminopyrimidine deaminase / 5-amino-6-(5-phosphoribosylamino)uracil reductase: BST95_00080.
4) 5-Amino-6-(5'-phospho-D-ribitylamino)uracil => 5-Amino-6-(1-D-ribitylamino)uracil. 5-Amino-6-(5'-phospho-D-ribitylamino)uracil + H2O <=> 5-Amino-6-(1-D-ribitylamino)uracil + Orthophosphate (R07280, EC 3.1.3.104). Catalysed by FMN hydrolase / 5-amino-6-(5-phospho-D-ribitylamino)uracil phosphatase: BST95_05685.
5) New starting compound: D-Ribulose 5-phosphate => L-3,4-Dihydroxybutan-2-one 4-phosphate. D-Ribulose 5-phosphate <=> L-3,4-Dihydroxybutan-2-one 4-phosphate + Formate (R07281, EC 4.1.99.12). Catalysed by 3,4-dihydroxy 2-butanone 4-phosphate synthase / GTP cyclohydrolase II: BST95_00070, BST95_13235.
6) 5-Amino-6-(1-D-ribitylamino)uracil + L-3,4-Dihydroxybutan-2-one 4-phosphate => 6,7-Dimethyl-8-(D-ribityl)lumazine. 5-Amino-6-(1-D-ribitylamino)uracil + L-3,4-Dihydroxybutan-2-one 4-phosphate <=> 6,7-Dimethyl-8-(D-ribityl)lumazine + 2 H2O + Orthophosphate (R04457, EC 2.5.1.78). Catalysed by 6,7-dimethyl-8-ribityllumazine synthase: BST95_00065.
7) 6,7-Dimethyl-8-(D-ribityl)lumazine => Riboflavin. 2 6,7-Dimethyl-8-(D-ribityl)lumazine <=> Riboflavin + 5-Amino-6-(1-D-ribitylamino)uracil (R00066, EC 2.5.1.9). Catalysed by riboflavin synthase: BST95_00075.
8) Riboflavin => FMN. ATP + Riboflavin <=> ADP + FMN (R00549, EC 2.7.1.26). Catalysed by riboflavin kinase / FMN adenylyltransferase: BST95_18400.
9) FMN => FAD. ATP + FMN <=> Diphosphate + FAD (R00161, EC 2.7.7.2). Catalysed by riboflavin kinase / FMN adenylyltransferase: BST95_18400.

## Further reactions
- FMN => Riboflavin. FMN + H2O <=> Riboflavin + Orthophosphate (R00548, EC 3.1.3.102). Catalysed by FMN hydrolase / 5-amino-6-(5-phospho-D-ribitylamino)uracil phosphatase: BST95_05685.
- Reduced FMN => Dimethylbenzimidazole. Reduced FMN + Oxygen <=> Dimethylbenzimidazole + D-Erythrose 4-phosphate + H2O (R09083, EC 1.13.11.79). Catalysed by 5,6-dimethylbenzimidazole synthase: BST95_13980.
- Dimethylallyl phosphate + Reduced FMN => Prenylated FMNH2. Dimethylallyl phosphate + Reduced FMN <=> Prenylated FMNH2 + Orthophosphate (R11225, EC 2.5.1.129). Catalysed by flavin prenyltransferase: BST95_04240.
- Dimethylallyl diphosphate => Dimethylallyl phosphate. Dimethylallyl diphosphate + H2O <=> Dimethylallyl phosphate + Orthophosphate (R12896, EC 3.6.1.-). Catalysed by ADP-ribose diphosphatase: nudF (BST95_06180), BST95_02860.

## Modules complete in this genome
- Riboflavin biosynthesis, plants and bacteria, GTP => riboflavin/FMN/FAD (M00125)
